N(7)-methylguanine-tRNA biosynthesis in Fervidicella metallireducens AeB

Class: tRNA modification. Proteins placed by automatic annotation (unreviewed entries).

Member: tRNA (guanine(46)-N(7))-methyltransferase (EC 2.1.1.33). Genes: trmB (Q428_11095, A0A017RT52)
  guanosine(46) in tRNA + S-adenosyl-L-methionine = N(7)-methylguanosine(46) in tRNA + S-adenosyl-L-homocysteine [RHEA:42708]
